Subunit: GLOD4
Organism: Homo sapiens

Predicted complexes listed under this subunit:
GLO1, GLOD4 [hu.MAP]
ERBB3, NRG1, GLOD4 [hu.MAP3]
GLOD4, NRXN1, CARHSP1 [hu.MAP]
NRXN1, GLOD4, CARHSP1 [hu.MAP]
ERBB3, NRG1, TMEM39B, GLOD4 [hu.MAP3]
IRAK2, TIRAP, ARMCX6, MYD88, GLOD4 [hu.MAP3]